MapMan bin: Photosynthesis > photophosphorylation > photosystem I > assembly and maintenance > assembly factor (PSA3)
Species: Micromonas commoda
Database: MapMan bin assignment (PLAZA 5.0)
Identifier: 1.1.4.3.8
Parent bin: Photosynthesis > photophosphorylation > photosystem I > assembly and maintenance

Genes assigned to this bin (1):
- MCO09G217
